# Quorum sensing - Cellulomonas gilvus
KEGG pathway cga02024
Organism: Cellulomonas gilvus (Prokaryotes > Bacteria > Actinomycetota > Cellulomonas)
Derived from the reference map by orthology, which does not show that the pathway is active here.
Only part of this genome's gene assignments is listed here.
Class: Cellular Processes > Cellular community - prokaryotes

Interactions and regulation (reference wiring, genes placed by orthology):
  Key: -> activation, -| inhibition, => induced expression, =| repressed expression, --- binding, -+- dissociation, ..> indirect effect, -/- lost interaction, ... state change.
  Celgi_2260 [luxS] is linked to R-THMF (relation type not given)

Genes:
  Celgi_0311: Mannan endo-1,4-beta-mannosidase., Cellulase [K01218; EC 3.2.1.78]
  Celgi_2637: glycoside hydrolase family 5 [K01218; EC 3.2.1.78]
  Celgi_1436: phospho-2-dehydro-3-deoxyheptonate aldolase [K01626; EC 2.5.1.54]
  Celgi_1827: anthranilate synthase component I [K01657; EC 4.1.3.27]
  Celgi_1431: AMP-dependent synthetase and ligase [K01897; EC 6.2.1.3]
  Celgi_2165: AMP-dependent synthetase and ligase [K01897; EC 6.2.1.3]
  Celgi_3061: AMP-dependent synthetase and ligase [K01897; EC 6.2.1.3]
  Celgi_1614: ABC transporter related protein [K01995]
  Celgi_1613: ABC transporter related protein [K01996]
  Celgi_1616: inner-membrane translocator [K01997]
  Celgi_1615: inner-membrane translocator [K01998]
  Celgi_1612: Extracellular ligand-binding receptor [K01999]
  Celgi_0308: oligopeptide/dipeptide ABC transporter, ATPase subunit [K02031]
  Celgi_0709: ABC transporter related protein [K02031]
  Celgi_1200: ABC transporter related protein [K02031]
  Celgi_0305: oligopeptide/dipeptide ABC transporter, ATPase subunit [K02032]
  Celgi_0306: binding-protein-dependent transport systems inner membrane component [K02033]
  Celgi_1198: binding-protein-dependent transport systems inner membrane component [K02033]
  Celgi_0307: binding-protein-dependent transport systems inner membrane component [K02034]
  Celgi_1199: binding-protein-dependent transport systems inner membrane component [K02034]
  Celgi_0304: extracellular solute-binding protein family 5 [K02035]
  Celgi_0710: extracellular solute-binding protein family 5 [K02035]
  Celgi_1197: extracellular solute-binding protein family 5 [K02035]
  Celgi_1139: preprotein translocase, SecA subunit [K03070; EC 7.4.2.8]
  Celgi_0787: preprotein translocase, SecE subunit [K03073]
  Celgi_2114: signal recognition particle protein [K03106; EC 3.6.5.4]
  Celgi_3206: membrane protein insertase, YidC/Oxa1 family [K03217]
  Celgi_2260: quorum-sensing autoinducer 2 (AI-2), LuxS [K07173; EC 4.4.1.21]
  Celgi_1768: riboflavin biosynthesis protein RibD [K11752; EC 3.5.4.26, 1.1.1.193]
  Celgi_1788: peptidase S8 and S53 subtilisin kexin sedolisin [K14645; EC 3.4.21.-]
  Celgi_0845: LPXTG-motif cell wall anchor domain protein [K20276]
